Pathway: ATP-dependent chromatin remodeling - Rhipicephalus sanguineus (brown dog tick)
KEGG pathway rsan03082
Organism: Rhipicephalus sanguineus (brown dog tick) (Eukaryotes > Animals > other Arthropods > Chelicerates)
The steps and any description are KEGG's general ones. This genome's genes are matched to them by orthology.
Class: Genetic Information Processing > Chromosome

[Genes]
* 119393548: bromodomain adjacent to zinc finger domain protein 2B [K26167]
* Chrac-16 (119383069): chromatin accessibility complex protein 1 [K11656]
* Chrac-14 (119382989): DNA polymerase epsilon subunit 3 [K02326; EC 2.7.7.7]
* 119386741: uncharacterized protein LOC119386741 [K11657]
* Iswi (119382482): LOW QUALITY PROTEIN: SWI/SNF-related matrix-associated actin-dependent regulator of chromatin subfamily A member 5-like [K11727; EC 5.6.2.-]
* E(bx) (119400124): nucleosome-remodeling factor subunit BPTF isoform X1 [K11728]
* Caf1-55 (119396121): chromatin assembly factor 1 p55 subunit isoform X1 [K10752]
* 119388231: chromatin complexes subunit BAP18 [K23406]
* 119386834: inorganic pyrophosphatase [K11726; EC 3.6.1.1]
* 119398405: uncharacterized protein LOC119398405 isoform X1 [K11726; EC 3.6.1.1]
* 119371660: histone deacetylase 1 [K06067; EC 3.5.1.98]
* MBD-like (119388267): methyl-CpG-binding domain protein 2 [K11590]
* 119378735: arginine-glutamic acid dipeptide repeats protein isoform X1 [K11660]
* 119401280: arginine-glutamic acid dipeptide repeats protein [K11660]
* MTA1-like (119401328): metastasis-associated protein MTA3 [K11660]
* 119388097: transcriptional repressor p66-beta [K23194]
* 119399922: cyclin-dependent kinase 2-associated protein 1 [K26454]
* brm (119405150): transcription activator BRG1 isoform X1 [K11647; EC 5.6.2.-]
* Snr1 (119389875): SWI/SNF-related matrix-associated actin-dependent regulator of chromatin subfamily B member 1-A isoform X1 [K11648]
* mor (119394090): SWI/SNF complex subunit SMARCC2 [K11649]
* 119393763: SWI/SNF-related matrix-associated actin-dependent regulator of chromatin subfamily E member 1 isoform X1 [K11651]
* 119387909: actin-5C [K05692]
* 119400476: actin, clone 403 [K05692]
* Bap55 (119404457): actin-like protein 6B [K11652]
* BCL7-like (119390313): B-cell CLL/lymphoma 7 protein family member A [K25605]
* 119396027: trithorax group protein osa isoform X1 [K11653]
* d4 (119374622): zinc finger protein ubi-d4 A [K13196]
* Bap170 (119401505): AT-rich interactive domain-containing protein 2 isoform X1 [K11765]
* polybromo (119387721): LOW QUALITY PROTEIN: protein polybromo-1-like [K11757]
* 119378714: bromodomain-containing protein 7 isoform X1 [K11723]
* 119399495: PHD finger protein 10 [K22197]
* 119399508: PHD finger protein 10 [K22197]
* Ino80 (119401932): LOW QUALITY PROTEIN: chromatin-remodeling ATPase INO80-like [K11665; EC 5.6.2.-]
* 119376493: INO80 complex subunit B [K11666]
* 119397026: INO80 complex subunit B [K11666]
* 119376257: INO80 complex subunit C [K11667]
* 119377517: INO80 complex subunit C [K11667]
* 119394119: uncharacterized protein LOC119394119 [K11668]
* 119403844: INO80 complex subunit E [K11669]
* 119395155: nuclear factor related to kappa-B-binding protein isoform X1 [K11671]
* 119376242: microspherule protein 1 isoform X1 [K11674]
* 119378373: LOW QUALITY PROTEIN: microspherule protein 1-like [K11674]
* Uch-L5 (119401459): ubiquitin carboxyl-terminal hydrolase isozyme L5 isoform X1 [K05610; EC 3.4.19.12]
* pont (119396387): ruvB-like 1 [K04499; EC 5.6.2.4]
* rept (119382355): ruvB-like 2 isoform X1 [K11338; EC 5.6.2.3]
* Arp5 (119399128): actin-related protein 5 [K11672]
* Arp8 (119387592): actin-related protein 8 isoform X6 [K11673]
* 119375588: transcriptional repressor protein YY1 isoform X1 [K09201]
* dom (119389596): LOW QUALITY PROTEIN: helicase SRCAP [K11661; EC 5.6.2.-]
* DMAP1 (119389582): DNA methyltransferase 1-associated protein 1 [K11324]
* Gas41 (119389984): YEATS domain-containing protein 4 [K11341]
* YL-1 (119393182): vacuolar protein sorting-associated protein 72 homolog isoform X1 [K11664]
* 119373860: histone H2A [K11251]
* 119374585: histone H2A [K11251]
* 119375614: histone H2A [K11251]
* 119376974: histone H2A [K11251]
* 119377282: histone H2A [K11251]
* 119378129: histone H2A-beta, sperm [K11251]
* 119387051: histone H2A-beta, sperm [K11251]
* 119391378: histone H2A-beta, sperm [K11251]
* 119391388: histone H2A-beta, sperm [K11251]
* 119396084: histone H2A [K11251]
* 119399040: core histone macro-H2A.1 [K11251]
* His2Av (119403673): histone H2A.V [K11251]
* Arp6 (119402055): actin-related protein 6 [K11662]
* 119390787: LOW QUALITY PROTEIN: zinc finger HIT domain-containing protein 1-like [K11663]
* Nipped-A (119384790): LOW QUALITY PROTEIN: transformation/transcription domain-associated protein-like [K08874]
* 119387393: mortality factor 4-like protein 1 isoform X1 [K11339]
* 119387399: mortality factor 4-like protein 1 isoform X1 [K11339]
* 119372692: uncharacterized protein LOC119372692 [K11343]
* 119391424: MRG/MORF4L-binding protein-like [K11343]
* 119383231: bromodomain-containing protein 8 [K11321]
* Ing3 (119407128): inhibitor of growth protein 3 [K11319]
* E(Pc) (119394222): enhancer of polycomb homolog 1 [K11322]
* Eaf6 (119395952): chromatin modification-related protein MEAF6 [K11344]
* Tip60 (119374538): histone acetyltransferase KAT5 isoform X1 [K11304; EC 2.3.1.48]
